Alternate Carbon Metabolism in Legionella shakespearei DSM 23087
Subsystem of EMBL GEMs Legionella shakespearei DSM 23087, a genome-scale metabolic model of Legionella shakespearei DSM 23087. It holds 42 reactions and 33 genes.
The model file names no subsystems; reactions are grouped by the subsystem or pathway that their identifiers have in BiGG, VMH, KEGG or MetaCyc, so a group may be only a fragment of its pathway.

reaction | equation | compartment | EC | gene rule | PMID
2HH24DDH1: 2hh24dd hydratase | H2O + 2-Hydroxyhepta-2-4-dienedioate => 2,4-Dihydroxyhept-2-enedioate | cytosol | - | - | -
DHEDAA: 2,4-dihydroxyhept-2-ene-1,7-dioic acid aldolase | 2,4-Dihydroxyhept-2-enedioate => Pyruvate + Succinic semialdehyde | cytosol | 4.1.2.52 | - | -
MCITL2: Methylisocitrate lyase | Methylisocitrate <=> Pyruvate + Succinate | cytosol | 4.1.3.30 | WP_018578265.1 | -
3HPPPNH: 3-(3-hydroxy-phenyl)propionate hydroxylase | 3-(3-hydroxy-phenyl)propionate + H+ + Nicotinamide adenine dinucleotide - reduced + O2 => 3-(2,3-Dihydroxyphenyl)propanoate + H2O + Nicotinamide adenine dinucleotide | cytosol | 1.14.13.127 | WP_026253989.1 | -
HPPPNDO: 2,3-dihydroxypheylpropionate 1,2-dioxygenase | 3-(2,3-Dihydroxyphenyl)propanoate + O2 => H+ + 2-Hydroxy-6-oxonona-2,4-diene-1,9-dioate | cytosol | 1.13.11.16 | - | -
HKNDDH: 2-hydroxy-6-ketonona-2,4-dienedioic acid hydrolase | H2O + 2-Hydroxy-6-oxonona-2,4-diene-1,9-dioate => H+ + 2-Oxopent-4-enoate + Succinate | cytosol | 3.7.1.14 | WP_018576801.1 | -
OP4ENH: 2-oxopent-4-enoate hydratase | H2O + 2-Oxopent-4-enoate => 4-Hydroxy-2-oxopentanoate | cytosol | 4.2.1.80 | - | -
HOPNTAL: 4-hydroxy-2-oxopentanoate aldolase | 4-Hydroxy-2-oxopentanoate => Acetaldehyde + Pyruvate | cytosol | 4.1.3.39 | WP_018575998.1 | -
ALDD2x: Aldehyde dehydrogenase (acetaldehyde, NAD) | Acetaldehyde + H2O + Nicotinamide adenine dinucleotide => Acetate + 2 H+ + Nicotinamide adenine dinucleotide - reduced | cytosol | 1.2.1.5 | WP_018576886.1 | -
A5PISO: Arabinose-5-phosphate isomerase | D-Ribulose 5-phosphate <=> D-Arabinose 5-phosphate | cytosol | 5.3.1.13 | WP_018577526.1 | -
ACM6PH: N-acetylmuramate 6-phosphate hydrolase | N-acetylmuramate 6-phosphate + H2O => N-Acetyl-D-glucosamine 6-phosphate + D-Lactate | cytosol | 4.2.1.126 | - | -
ALCD19: Alcohol dehydrogenase (glycerol) | D-Glyceraldehyde + H+ + Nicotinamide adenine dinucleotide - reduced <=> Glycerol + Nicotinamide adenine dinucleotide | cytosol | 1.1.1.72 | WP_018575747.1 or WP_018577856.1 | -
GLYK: Glycerol kinase | ATP + Glycerol => ADP + Glycerol 3-phosphate + H+ | cytosol | 2.7.1.30 | WP_026253876.1 | -
G3PD2: Glycerol-3-phosphate dehydrogenase (NADP) | Glycerol 3-phosphate + Nicotinamide adenine dinucleotide phosphate <=> Dihydroxyacetone phosphate + H+ + Nicotinamide adenine dinucleotide phosphate - reduced | cytosol | 1.1.1.94 | WP_018577211.1 | -
ALCD4: Alcohol dehydrogenase (butanol) | Nicotinamide adenine dinucleotide + Butanol <=> Butanal + H+ + Nicotinamide adenine dinucleotide - reduced | cytosol | 1.1.1, 1.1.1.- | WP_018575747.1 | -
ALLTAMH: Allantoate amidohydrolase | Allantoate + 2 H+ + 2 H2O => CO2 + 2 Ammonium + (-)-Ureidoglycolate | cytosol | 3.5.3.9 | - | -
ARABDI: L-fucose isomerase | D Arabinose <=> D-Ribulose | cytosol | 5.3.1.3 | WP_026253816.1 | -
CDGUNPD: 3,5-cyclic-nucleotide phosphodiesterase | H2O + Cyclic diguanosine monophosphate => H+ + 5-Phosphoguanylyl(3->5)guanosine | cytosol | - | WP_018577036.1 or WP_018577042.1 or WP_018577471.1 or WP_018577576.1 or WP_018577907.1 or WP_018578426.1 | -
FAO4: Fatty acid oxidation (Butanoyl-CoA ) | Butanoyl-CoA + Flavin adenine dinucleotide oxidized + H2O + Nicotinamide adenine dinucleotide => Acetoacetyl-CoA + Flavin adenine dinucleotide reduced + H+ + Nicotinamide adenine dinucleotide - reduced | cytosol | - | WP_018577392.1 and WP_018578201.1 | -
FORCT: Formyl-CoA Transferase | Formyl-CoA + Oxalate <=> Formate + Oxalyl-CoA | cytosol | 2.8.3.16 | WP_018576141.1 | -
G2PP: Glycerol-2-phosphate phosphatase | Glycerol 2-phosphate + H2O => Glycerol + Phosphate | cytosol | 3.1.3.19 | WP_018576646.1 | -
GALKr: Galactokinase | ATP + D-Galactose <=> ADP + Alpha-D-Galactose 1-phosphate + H+ | cytosol | 2.7.1.6 | - | -
HEX4: Hexokinase (D-mannose:ATP) | ATP + D-Mannose => ADP + H+ + D-Mannose 6-phosphate | cytosol | 2.7.1.7 | - | -
MAN6PI: Mannose-6-phosphate isomerase | D-Mannose 6-phosphate <=> D-Fructose 6-phosphate | cytosol | 5.3.1.8 | - | -
PMANM: Phosphomannomutase | D-Mannose 1-phosphate <=> D-Mannose 6-phosphate | cytosol | 5.4.2.8 | WP_018577243.1 | -
HPYRRx: Hydroxypyruvate reductase (NADH) | H+ + Hydroxypyruvate + Nicotinamide adenine dinucleotide - reduced => (R)-Glycerate + Nicotinamide adenine dinucleotide | cytosol | 1.1.1.81 | WP_018578222.1 | -
INOSR: Ketoinositol reductase | Myo-Inositol + Nicotinamide adenine dinucleotide phosphate <=> H+ + Nicotinamide adenine dinucleotide phosphate - reduced + 2-Inosose | cytosol | - | WP_018578168.1 | -
LACZpp: B-galactosidase | H2O + Lactose => D-Galactose + D-Glucose | periplasm | 3.2.1.23 | - | -
LCADi: Lactaldehyde dehydrogenase | H2O + L-Lactaldehyde + Nicotinamide adenine dinucleotide => 2 H+ + L-Lactate + Nicotinamide adenine dinucleotide - reduced | cytosol | 1.2.1.22 | WP_018577856.1 | -
PPM: Phosphopentomutase | Alpha-D-Ribose 1-phosphate <=> Alpha-D-Ribose 5-phosphate | cytosol | 5.4.2, 5.4.2.2, 5.4.2.7 | WP_026253864.1 | -
PPM2: Phosphopentomutase 2 (deoxyribose) | 2-Deoxy-D-ribose 1-phosphate <=> 2-Deoxy-D-ribose 5-phosphate | cytosol | 5.4.2.7 | WP_026253864.1 | -
DRPA: Deoxyribose-phosphate aldolase | 2-Deoxy-D-ribose 5-phosphate => Acetaldehyde + Glyceraldehyde 3-phosphate | cytosol | 4.1.2.4 | WP_018576595.1 | -
UDPG4E: UDPglucose 4-epimerase | UDPglucose <=> UDPgalactose | cytosol | 5.1.3.2 | WP_018577586.1 or WP_018577599.1 | -
VOR3b: 3-methyl-2-oxopentanoate dehydrogenase (ferredoxin) | (S)-3-Methyl-2-oxopentanoate + Coenzyme A + Ferredoxin (oxidized form 4:2) <=> CO2 + H+ + 2-Methylbutanoyl-CoA + Ferredoxin (reduced form 4:2) | cytosol | - | - | -
XYLI1: Xylose isomerase | D-Xylose <=> D-Xylulose | cytosol | 5.3.1.5 | - | -
XYLK: Xylulokinase | ATP + D-Xylulose => ADP + H+ + D-Xylulose 5-phosphate | cytosol | 2.7.1.17 | - | -
ACCOAL: Acetate-CoA ligase (ADP-forming) | ATP + Coenzyme A + Propionate (n-C3:0) => ADP + Phosphate + Propanoyl-CoA | cytosol | 6.2.1.13 | WP_018577921.1 | -
MCITS: 2-methylcitrate synthase | H2O + Oxaloacetate + Propanoyl-CoA => 2-Methylcitrate + Coenzyme A + H+ | cytosol | 2.3.3.5 | WP_018578266.1 | -
MCITD: 2-methylcitrate dehydratase | 2-Methylcitrate => Cis-2-Methylaconitate + H2O | cytosol | 4.2.1.79 | WP_018578267.1 | -
MICITDr: 2-methylisocitrate dehydratase | Cis-2-Methylaconitate + H2O <=> Methylisocitrate | cytosol | 4.2.1.99 | WP_018578136.1 | -
PTA2: Phosphate acetyltransferase | Phosphate + Propanoyl-CoA => Coenzyme A + Propanoyl phosphate | cytosol | 2.3.1.8 | - | -
PPAKr: Propionate kinase | ADP + Propanoyl phosphate <=> ATP + Propionate (n-C3:0) | cytosol | 2.7.2.15 | WP_018577836.1 | -

Genes: WP_026253989.1, WP_018577526.1, WP_018577921.1, WP_018575747.1, WP_018577856.1, WP_018576886.1, WP_026253816.1, WP_018577036.1, WP_018577042.1, WP_018577471.1, WP_018577576.1, WP_018577907.1, WP_018578426.1, WP_018576595.1, WP_018577392.1, WP_018578201.1, WP_018576141.1, WP_018576646.1, WP_018577211.1, WP_026253876.1, WP_018576801.1, WP_018575998.1, WP_018578222.1, WP_018578168.1, WP_018578267.1, WP_018578265.1, WP_018578266.1, WP_018578136.1, WP_018577243.1, WP_018577836.1, WP_026253864.1, WP_018577586.1, WP_018577599.1